One subsystem of EMBL GEMs Marinomonas profundimaris D104, a genome-scale metabolic model of Marinomonas profundimaris D104: 7 reactions and 3 genes.
The model file names no subsystems; reactions are grouped by the subsystem or pathway that their identifiers have in BiGG, VMH, KEGG or MetaCyc, so a group may be only a fragment of its pathway.

- H2O + NAD+ + Propanal -> 2 H+ + NADH + Propionate (n-C3:0) in the cytosol. Aldehyde dehydrogenase  propanal  NAD, encoded by WP_024022342.1.
- H2O + NAD+ + Aminoacetaldehyde -> Glycine + H+ + NADH in the cytosol. Aldehyde dehydrogenase  aminoacetaldehyde  NAD, encoded by WP_024022342.1.
- H2O + NAD+ + Hexanal -> 2 H+ + Hexanoate (n-C6:0) + NADH in the cytosol. Aldehyde dehydrogenase  hexanal  NAD (EC 1.2.1.3, 1.2.1.36, 1.2.1.48), encoded by WP_024022342.1.
- 2 Glyoxylate + H+ -> CO2 + 2 Hydroxy 3 oxopropanoate in the cytosol. Glyoxalate carboligase (EC 4.1.1.47), no gene assigned.
- (R)-Glycerate + NAD+ <-> H+ + NADH + 2 Hydroxy 3 oxopropanoate in the cytosol. 2 hydroxy 3 oxopropionate reductase  NAD (EC 1.1.1, 1.1.1.60), encoded by WP_024024375.1.
- ATP + 2-Inosose -> ADP + Dihydroxyacetone phosphate + 2 H+ + Malonate semialdehyde in the cytosol. Inositol catabolic reactions  lumped, no gene assigned.
- 2 H2O + Dextrin -> 2 D-Glucose in the cytosol. Maltodextrin glucosidase  dextrin, encoded by WP_024022751.1.

Genes: WP_024022342.1, WP_024024375.1, WP_024022751.1

Subsystem: Carbohydrates and related molecules